Menaquinone biosynthesis in Clavibacter lycopersici

Class: Quinol/quinone metabolism. Proteins placed by automatic annotation (unreviewed entries).

Sub-pathway: menaquinol from 1,4-dihydroxy-2-naphthoate
Step 1 of 2: 1,4-dihydroxy-2-naphthoate polyprenyltransferase (EC 2.5.1.74). Genes: menA (DZG00_14705, A0A399SSV2)
  an all-trans-polyprenyl diphosphate + 1,4-dihydroxy-2-naphthoate + H(+) = a 2-demethylmenaquinol + CO2 + diphosphate [RHEA:26478]
Step 2 of 2: demethylmenaquinone methyltransferase (EC 2.1.1.163). Genes: ubiE (DZG00_14945, A0A399SMT1)
  a 2-demethylmenaquinol + S-adenosyl-L-methionine = a menaquinol + S-adenosyl-L-homocysteine + H(+) [RHEA:42640]

Not placed at a step:
Member: o-succinylbenzoate synthase (EC 4.2.1.113). Genes: menC (DZG00_06625, A0A399T6U0)
  (1R,6R)-6-hydroxy-2-succinyl-cyclohexa-2,4-diene-1-carboxylate = 2-succinylbenzoate + H2O [RHEA:10196]
Member: 1,4-dihydroxy-2-naphthoyl-CoA synthase (EC 4.1.3.36). Genes: menB (DZG00_06620, A0A399TB25)
  2-succinylbenzoyl-CoA + H(+) = 1,4-dihydroxy-2-naphthoyl-CoA + H2O [RHEA:26562]
